D-ribose degradation in Bryocella elongata

Class: Carbohydrate metabolism. Proteins placed by automatic annotation (unreviewed entries).

Sub-pathway: D-ribose 5-phosphate from beta-D-ribopyranose
Step 2 of 2: ribokinase (EC 2.7.1.15). Genes: rbsK (SAMN05421819_0871, A0A1H5U4T1), rbsK (SAMN05421819_1121, A0A1H5UPB4)
  D-ribose + ATP = D-ribose 5-phosphate + ADP + H(+) [RHEA:13697]
